One subsystem of AGORA2 Mycobacterium abscessus subsp bolletii BD, a genome-scale metabolic model of Mycobacterium abscessus subsp bolletii BD, version 2.01: 152 reactions and 107 genes.
Reactions are grouped by the subsystem they have in other AGORA2 strains.

1. Demand for ATP, Cytosolic
   ATP + H2O -> ADP + H+ + phosphate  (cytoplasm)
   MetaNetX MNXR892

2. DNA replication
   -> DNA replication  (cytoplasm)
   Genes: Mycobacterium_abscessus_subsp_bolletii_BD__.RAST.CDS.293 and (Mycobacterium_abscessus_subsp_bolletii_BD__.RAST.CDS.1589 or Mycobacterium_abscessus_subsp_bolletii_BD__.RAST.CDS.4978) and Mycobacterium_abscessus_subsp_bolletii_BD__.RAST.CDS.1740 and Mycobacterium_abscessus_subsp_bolletii_BD__.RAST.CDS.1097 and Mycobacterium_abscessus_subsp_bolletii_BD__.RAST.CDS.2255 and Mycobacterium_abscessus_subsp_bolletii_BD__.RAST.CDS.3278 and Mycobacterium_abscessus_subsp_bolletii_BD__.RAST.CDS.7 and Mycobacterium_abscessus_subsp_bolletii_BD__.RAST.CDS.438 and (Mycobacterium_abscessus_subsp_bolletii_BD__.RAST.CDS.4467 or Mycobacterium_abscessus_subsp_bolletii_BD__.RAST.CDS.268) and unknown genes and Mycobacterium_abscessus_subsp_bolletii_BD__.RAST.CDS.2256 and Mycobacterium_abscessus_subsp_bolletii_BD__.RAST.CDS.3161 and Mycobacterium_abscessus_subsp_bolletii_BD__.RAST.CDS.2700 and Mycobacterium_abscessus_subsp_bolletii_BD__.RAST.CDS.21 and Mycobacterium_abscessus_subsp_bolletii_BD__.RAST.CDS.3 and Mycobacterium_abscessus_subsp_bolletii_BD__.RAST.CDS.2587 and unknown gene and Mycobacterium_abscessus_subsp_bolletii_BD__.RAST.CDS.1665 and Mycobacterium_abscessus_subsp_bolletii_BD__.RAST.CDS.1 and unknown gene and Mycobacterium_abscessus_subsp_bolletii_BD__.RAST.CDS.440

3. Protein biosynthesis
   -> Protein biosynthesis  (cytoplasm)
   Genes: Mycobacterium_abscessus_subsp_bolletii_BD__.RAST.CDS.2222 and Mycobacterium_abscessus_subsp_bolletii_BD__.RAST.CDS.3866 and Mycobacterium_abscessus_subsp_bolletii_BD__.RAST.CDS.2595 and Mycobacterium_abscessus_subsp_bolletii_BD__.RAST.CDS.3868 and Mycobacterium_abscessus_subsp_bolletii_BD__.RAST.CDS.3844 and Mycobacterium_abscessus_subsp_bolletii_BD__.RAST.CDS.3861 and Mycobacterium_abscessus_subsp_bolletii_BD__.RAST.CDS.2762 and Mycobacterium_abscessus_subsp_bolletii_BD__.RAST.CDS.3842 and Mycobacterium_abscessus_subsp_bolletii_BD__.RAST.CDS.3898 and Mycobacterium_abscessus_subsp_bolletii_BD__.RAST.CDS.3267 and Mycobacterium_abscessus_subsp_bolletii_BD__.RAST.CDS.1641 and Mycobacterium_abscessus_subsp_bolletii_BD__.RAST.CDS.5036 and Mycobacterium_abscessus_subsp_bolletii_BD__.RAST.CDS.1666 and Mycobacterium_abscessus_subsp_bolletii_BD__.RAST.CDS.3821 and Mycobacterium_abscessus_subsp_bolletii_BD__.RAST.CDS.2787 and Mycobacterium_abscessus_subsp_bolletii_BD__.RAST.CDS.3865 and Mycobacterium_abscessus_subsp_bolletii_BD__.RAST.CDS.2755 and Mycobacterium_abscessus_subsp_bolletii_BD__.RAST.CDS.1118 and Mycobacterium_abscessus_subsp_bolletii_BD__.RAST.CDS.3843 and Mycobacterium_abscessus_subsp_bolletii_BD__.RAST.CDS.3924 and Mycobacterium_abscessus_subsp_bolletii_BD__.RAST.CDS.1463 and Mycobacterium_abscessus_subsp_bolletii_BD__.RAST.CDS.3820 and Mycobacterium_abscessus_subsp_bolletii_BD__.RAST.CDS.3107 and Mycobacterium_abscessus_subsp_bolletii_BD__.RAST.CDS.3140 and Mycobacterium_abscessus_subsp_bolletii_BD__.RAST.CDS.3869 and Mycobacterium_abscessus_subsp_bolletii_BD__.RAST.CDS.3275 and Mycobacterium_abscessus_subsp_bolletii_BD__.RAST.CDS.2221 and (Mycobacterium_abscessus_subsp_bolletii_BD__.RAST.CDS.3197 or Mycobacterium_abscessus_subsp_bolletii_BD__.RAST.CDS.318) and Mycobacterium_abscessus_subsp_bolletii_BD__.RAST.CDS.3854 and Mycobacterium_abscessus_subsp_bolletii_BD__.RAST.CDS.3816 and (Mycobacterium_abscessus_subsp_bolletii_BD__.RAST.CDS.316 or Mycobacterium_abscessus_subsp_bolletii_BD__.RAST.CDS.3852) and (Mycobacterium_abscessus_subsp_bolletii_BD__.RAST.CDS.3977 or Mycobacterium_abscessus_subsp_bolletii_BD__.RAST.CDS.317) and Mycobacterium_abscessus_subsp_bolletii_BD__.RAST.CDS.2698 and Mycobacterium_abscessus_subsp_bolletii_BD__.RAST.CDS.3970 and Mycobacterium_abscessus_subsp_bolletii_BD__.RAST.CDS.3860 and Mycobacterium_abscessus_subsp_bolletii_BD__.RAST.CDS.162 and Mycobacterium_abscessus_subsp_bolletii_BD__.RAST.CDS.3845 and unknown gene and Mycobacterium_abscessus_subsp_bolletii_BD__.RAST.CDS.3855 and unknown gene and Mycobacterium_abscessus_subsp_bolletii_BD__.RAST.CDS.2241 and Mycobacterium_abscessus_subsp_bolletii_BD__.RAST.CDS.3011 and (Mycobacterium_abscessus_subsp_bolletii_BD__.RAST.CDS.4799 or Mycobacterium_abscessus_subsp_bolletii_BD__.RAST.CDS.3274) and Mycobacterium_abscessus_subsp_bolletii_BD__.RAST.CDS.3818 and Mycobacterium_abscessus_subsp_bolletii_BD__.RAST.CDS.5003 and Mycobacterium_abscessus_subsp_bolletii_BD__.RAST.CDS.2738 and Mycobacterium_abscessus_subsp_bolletii_BD__.RAST.CDS.2210 and Mycobacterium_abscessus_subsp_bolletii_BD__.RAST.CDS.3864 and Mycobacterium_abscessus_subsp_bolletii_BD__.RAST.CDS.3215 and Mycobacterium_abscessus_subsp_bolletii_BD__.RAST.CDS.3733 and unknown gene and Mycobacterium_abscessus_subsp_bolletii_BD__.RAST.CDS.1156 and Mycobacterium_abscessus_subsp_bolletii_BD__.RAST.CDS.493 and (Mycobacterium_abscessus_subsp_bolletii_BD__.RAST.CDS.320 or Mycobacterium_abscessus_subsp_bolletii_BD__.RAST.CDS.1472) and unknown gene and Mycobacterium_abscessus_subsp_bolletii_BD__.RAST.CDS.3853 and unknown gene and Mycobacterium_abscessus_subsp_bolletii_BD__.RAST.CDS.2211 and Mycobacterium_abscessus_subsp_bolletii_BD__.RAST.CDS.3819 and Mycobacterium_abscessus_subsp_bolletii_BD__.RAST.CDS.3925 and Mycobacterium_abscessus_subsp_bolletii_BD__.RAST.CDS.4976 and Mycobacterium_abscessus_subsp_bolletii_BD__.RAST.CDS.1642 and Mycobacterium_abscessus_subsp_bolletii_BD__.RAST.CDS.3799 and Mycobacterium_abscessus_subsp_bolletii_BD__.RAST.CDS.3863 and Mycobacterium_abscessus_subsp_bolletii_BD__.RAST.CDS.3862 and Mycobacterium_abscessus_subsp_bolletii_BD__.RAST.CDS.3897 and Mycobacterium_abscessus_subsp_bolletii_BD__.RAST.CDS.4979 and Mycobacterium_abscessus_subsp_bolletii_BD__.RAST.CDS.469 and (Mycobacterium_abscessus_subsp_bolletii_BD__.RAST.CDS.315 or Mycobacterium_abscessus_subsp_bolletii_BD__.RAST.CDS.4977) and Mycobacterium_abscessus_subsp_bolletii_BD__.RAST.CDS.520 and Mycobacterium_abscessus_subsp_bolletii_BD__.RAST.CDS.3144 and Mycobacterium_abscessus_subsp_bolletii_BD__.RAST.CDS.1634 and Mycobacterium_abscessus_subsp_bolletii_BD__.RAST.CDS.3859 and Mycobacterium_abscessus_subsp_bolletii_BD__.RAST.CDS.3841 and Mycobacterium_abscessus_subsp_bolletii_BD__.RAST.CDS.3867 and Mycobacterium_abscessus_subsp_bolletii_BD__.RAST.CDS.3798 and Mycobacterium_abscessus_subsp_bolletii_BD__.RAST.CDS.3846

4. RNA transcription
   -> RNA transcription  (cytoplasm)
   Genes: unknown gene and Mycobacterium_abscessus_subsp_bolletii_BD__.RAST.CDS.3172 and unknown gene and Mycobacterium_abscessus_subsp_bolletii_BD__.RAST.CDS.3916 and unknown gene and Mycobacterium_abscessus_subsp_bolletii_BD__.RAST.CDS.3141 and Mycobacterium_abscessus_subsp_bolletii_BD__.RAST.CDS.3040 and unknown gene and Mycobacterium_abscessus_subsp_bolletii_BD__.RAST.CDS.3917 and Mycobacterium_abscessus_subsp_bolletii_BD__.RAST.CDS.2905 and Mycobacterium_abscessus_subsp_bolletii_BD__.RAST.CDS.5014 and Mycobacterium_abscessus_subsp_bolletii_BD__.RAST.CDS.5035 and Mycobacterium_abscessus_subsp_bolletii_BD__.RAST.CDS.3817

Boundary reactions, cytoplasm, leaves the system: 4-Hydroxy-benzyl alcohol; 5-deoxyribose; S-Adenosyl-4-methylthio-2-oxobutanoate; Sodium; Biotin; 5-Deoxyadenosine; teichuronic acid (GlcA + GalNac, 45 repeating unit); [ThiS protein].

Boundary reactions, extracellular, both ways: 4-Aminobutanoate; 5-Aminosalicylic Acid (Mesalamine); 7-Aminoclonazepam; L-cysteate(1-); Acetate; N-Acetyl-5-Aminosalicylic Acid; N-Acetylisoniazid; Adenosine; Adenosylcobalamin; D-alanine; L-alanine; L-alanyl-L-aspartate; L-alanyl-L-glutamine; L-alanyl-L-glutamate; L-alanylglycine; L-alanyl-L-histidine; L-alanyl-L-leucine; L-alanyl-L-threonine; Allantoin; 7-Amino Nitrozepam; L-arabinose; L-arginine; butanesulfonate; benzoate; Benzamide; calcium(2+); Cob(I)alamin; Cob(II)alamin; Cadmium; L-cysteinylglycine; Chloramphenicol; Citrate; Chloride; Carbon dioxide; Co2+; cytosine; Cu2+; Cytidine; Clonazepam; 2-deoxyadenosine; Deoxycytidine; Gemcitabine; 2,2-Difluorodeoxyuridine; Deoxyguanosine; 2,3-dihydroxicinnamic acid; 3-(2,3-Dihydroxyphenyl)propanoate; Deoxyinosine; Deoxyuridine; Ethanolamine; ethanesulfonate; Fe2+; Fe3+; glycolaldehyde; D-glucose; L-glutamine; Glycine; Glycyl-L-asparagine; Glycyl-L-aspartate; glycine betaine; Glycerol; Gly-Cys; Glycyl-L-glutamine; Glycyl-L-glutamate; Glycylleucine; Glycyl-L-methionine; Glycylphenylalanine; Glycylproline; Glycyl-L-tyrosine; Guanosine; proton; Water; hexanesulfonate; Hg2+; L-histidine; Hypoxanthine; L-isoleucine; Inosine; Isethionic acid; Isoniazid; potassium; L-leucine; L-lysine; Maltose; Maltohexaose; maltotriose; D-Mannose; D-Methionine; L-methionine; L-methionyl-L-alanine; L-methionine-R-sulfoxide; L-Methionine Sulfoxide; magnesium; Mn2+; 3-(n-Morpholino)Propanesulfonic Acid; Menaquinone 8; methanesulfonate; Sodium; Nicotinate; Nitrosochloramphenicol; Ammonium; nickel; NMN; Nitrite; Nitrate; Nitrazepam, Benzalin, Neozepam; O2; octadecanoate (n-C18:0); Ornithine; oxalate(2-); Lead; L-phenylalanine; Protoheme; hydrogenphosphate; Pimelate; (R)-Pantothenate; Diphosphate; L-proline; R406; R788 (Fostamatinib); D-serine; L-serine; sulfate; Spermidine; Succinate; sulfoacetate; Taurine; Thiamin; Thymidine; L-tryptophan; thiosulfate(2-); L-tyrosine; uracil; Uridine; L-valine; Xanthine; Zinc.

Boundary reactions, cytoplasm, both ways: Produced biomass; Peptidoglycan polymer (n-1 subunits); Sulfur; Thiocarboxy-[ThiS protein].

Subsystem: Exchange/demand reaction